# Protein modification > glycosylation > N-linked glycosylation > dolichol-phosphate-linked oligosaccharide precursor assembly > alpha-1,3-glucosyltransferase (ALG8)

Organism: Oryza brachyantha
Source: MapMan bin assignment (PLAZA 5.0)

Genes assigned to this bin (1):
- OB02G35600

Identifier: 18.1.1.4.10
Parent bin: Protein modification > glycosylation > N-linked glycosylation > dolichol-phosphate-linked oligosaccharide precursor assembly
